EMBL GEMs Chitinimonas taiwanensis DSM 18899: genome-scale metabolic model of Chitinimonas taiwanensis DSM 18899
Built automatically with CarveMe from the RefSeq genome (Machado et al. 2018, PMID 30192979).

The model has 1905 reactions, 1376 metabolites and 861 genes. Metabolites by compartment: cytosol 850, periplasm 303, extracellular space 223.
The model file names no subsystems; reactions are grouped by the subsystem or pathway that their identifiers have in BiGG, VMH, KEGG or MetaCyc, so a group may be only a fragment of its pathway.

Subsystems (reactions, genes):
- Exchange and demand reactions: 219, 0
- Glycerophospholipid metabolism: 180, 22
- Transport, Outer Membrane Porin: 168, 6
- Transport, Inner Membrane: 151, 88
- Cofactor and Prosthetic Group Biosynthesis: 131, 120
- Cell Envelope Biosynthesis: 119, 45
- Nucleotide Salvage Pathway: 93, 57
- Alternate Carbon Metabolism: 64, 56
- Transport: 53, 49
- Membrane Lipid Metabolism: 52, 26
- Transport, Outer Membrane: 40, 16
- Lipopolysaccharide Biosynthesis / Recycling: 37, 26
- Inorganic Ion Transport and Metabolism: 37, 35
- Arginine and proline metabolism: 36, 40
- Oxidative Phosphorylation: 27, 34
- Murein Recycling: 26, 19
- PHAs Metabolism: 24, 3
- Purine and Pyrimidine Biosynthesis: 23, 22
- Transport, extracellular: 22, 18
- Valine, leucine, and isoleucine metabolism: 20, 17
- Tyrosine, Tryptophan, and Phenylalanine Metabolism: 20, 29
- Glycolysis / Gluconeogenesis: 20, 25
- Reactions with no subsystem: 18, 12
- Lysine metabolism: 17, 8
- Histidine metabolism: 15, 21
- Methionine Metabolism: 14, 14
- Threonine and Lysine Metabolism: 13, 14
- Folate Metabolism: 13, 14
- Pentose phosphate pathway: 13, 11
- Murein Biosynthesis: 12, 11
- Cysteine Metabolism: 12, 18
- Citric Acid Cycle: 11, 18
- Alanine and Aspartate Metabolism: 9, 18
- 4 hydroxyphenylacetate catabolism: 8, 4
- Pyruvate metabolism: 8, 7
- Amino acids and related molecules: 8, 4
- Nitrogen metabolism: 7, 6
- Glycine and Serine Metabolism: 7, 8
- Anaplerotic Reactions: 7, 7
- Lipids: 6, 3
- Tyrosine metabolism: 5, 3
- Sulfur metabolism: 5, 5
- Valine, leucine and isoleucine degradation: 5, 4
- Glutamate metabolism: 5, 11
- NAD Metabolism: 5, 3
- Methylglyoxal Metabolism: 4, 9
- Aromatic Compound degradation: 4, 2
- Glycine, serine, alanine, and threonine metabolism: 4, 4
- Aromatic Acid Breakdown: 3, 5
- Aromatic Compounds Degradation, B Ketoadipate pathway: 3, 0
- Vitamins and Cofactor Biosynthesis: 3, 3
- Butanoate metabolism: 3, 2
- Starch metabolism: 3, 2
- Putative Transporters: 3, 2
- Pyrimidine metabolism: 3, 3
- Folate biosynthesis: 3, 2
- Polyprenyl Metabolism: 3, 2
- Central Metabolism: 3, 7
- Glyoxylate and dicarboxylate metabolism: 3, 2
- Glyoxylate Metabolism: 3, 2
- Fatty Acid Degradation: 2, 2
- Nucleotides and nucleic acids: 2, 1
- Purine synthesis: 2, 1
- TCA cycle: 2, 2
- Amino Acid Metabolism: 2, 2
- Glycerolipid metabolism: 2, 2
- Alternate Carbon and Nitrogen source, Amines and Polyamines Metabolism: 2, 1
- Aromatic Compounds Degradation, Toluene Pathway: 2, 1
- cyanophycin metabolism: 2, 2
- Glycine, serine and threonine metabolism: 2, 2
- Fatty Acid Metabolism: 2, 2
- Riboflavin metabolism: 2, 3
- Fructose and mannose metabolism: 2, 2
- Energy Metabolism: 2, 1
- Carbohydrates and related molecules: 2, 1
- Biomass and maintenance functions: 2, 5
- Gluconeogenesis: 2, 2
- Respiration: 2, 2
- Benzoate degradation: 1, 1
- Urea cycle and metabolism of amino groups: 1, 1
- Purine metabolism (De novo): 1, 2
- Stickland Reaction: 1, 1
- Ubiquinone Biosynthesis: 1, 1
- beta-Alanine metabolism: 1, 0
- Cellulose Metabolism: 1, 0
- Other Amino Acid Metabolism: 1, 1
- Transport, ABC system: 1, 0
- Purine metabolism: 1, 1
- Tetrahydrobiopterin: 1, 1
- Methane metabolism: 1, 2
- Glycogen Metabolism: 1, 1
- Calvin cycle/Pentose phosphate pathway: 1, 1
- Glutathione metabolism: 1, 2
- Terpenoid backbone biosynthesis: 1, 1
- Channel-type facilitator: 1, 4
- Starch and sucrose metabolism: 1, 1
- Nucleotide Metabolism: 1, 1
- Inositol phosphate metabolism: 1, 0
- 1 2 Propanediol Catabolism: 1, 1
- Inositol Metabolism: 1, 1
- Propanoate metabolism: 1, 2
- Other: 1, 0
- Nitrite metabolism: 1, 1
- Homogentisate Pathway: 1, 1
- Redox Metabolism: 1, 1
- Alternate Carbon source: 1, 0
- Nucleotides: 1, 2
- Oxidoreduction of electron transfer metabolites: 1, 1
- SUCC transport: 1, 1
- Cofactor and Prosthetic Group Metabolism: 1, 4
- Thiamine metabolism: 1, 0
- Tryptophan metabolism: 1, 6
- Aminosugar metabolism: 1, 1
- UREA CYCLE: 1, 3

Biomass reaction Biomass reaction: 0.000215957 10-Formyltetrahydrofolate + 0.497466 L-Alanine + 0.000215957 S-Adenosyl-L-methionine + 0.286451 L-Arginine + 0.233442 L-Asparagine + 0.233442 L-Aspartate + 52.4155 ATP + 0.00504062 Calcium + 0.00504062 Chloride + 0.000557809 Coenzyme A + 9.68419e-05 Co2+ + 0.129292 CTP + 0.000686609 Cu2+ + 0.0886878 L-Cysteine + 0.0253397 DATP + 0.0261638 DCTP + 0.0261638 DGTP + 0.0253397 DTTP + 0.000215957 Flavin adenine dinucleotide oxidized + 0.00650293 Fe2+ + 0.00756142 Fe3+ + 0.254849 L-Glutamine + 0.254849 L-Glutamate + 0.59329 Glycine + 0.208303 GTP + 47.0666 H2O + 0.0917461 L-Histidine + 0.281354 L-Isoleucine + 0.189029 Potassium + 0.436303 L-Leucine + 0.332324 L-Lysine + 0.148832 L-Methionine + 0.00840103 Magnesium + 0.000215957 5,10-Methylenetetrahydrofolate + 0.000669178 Mn2+ + 9.68419e-05 Menaquinol 8 + 0.00177318 Nicotinamide adenine dinucleotide + 0.000432883 Nicotinamide adenine dinucleotide phosphate + 0.179414 L-Phenylalanine + 0.214074 L-Proline + 0.000215957 Pyridoxal 5'-phosphate + 0.000215957 Riboflavin + 0.208977 L-Serine + 0.004201 Sulfate + 0.000215957 5,6,7,8-Tetrahydrofolate + 0.000215957 Thiamine diphosphate + 0.245675 L-Threonine + 0.0550478 L-Tryptophan + 0.133541 L-Tyrosine + 0.0968419 Undecaprenyl-diphospho-N-acetylmuramoyl-(N-acetylglucosamine)-L-ala-D-glu-meso-2,6-diaminopimeloyl-D-ala-D-ala + 0.139553 UTP + 0.409798 L-Valine + 0.000330231 Zinc => 52.2462 ADP + 52.2462 H+ + 52.242 Phosphate + 0.749462 Diphosphate